Organism: Thermosipho melanesiensis BI429. Proteins placed by automatic annotation (unreviewed entries).

Sub-pathway: cob(II)yrinate a,c-diamide from sirohydrochlorin (anaerobic route)
Step 6 of 10: cobalt-precorrin-5B (C(1))-methyltransferase (EC 2.1.1.195). Genes: cbiD (Tmel_0698, A6LKW1)
  Co-precorrin-5B + S-adenosyl-L-methionine = Co-precorrin-6A + S-adenosyl-L-homocysteine [RHEA:26285]

Sub-pathway: adenosylcobalamin from cob(II)yrinate a,c-diamide
Step 2 of 7: corrinoid adenosyltransferase (EC 2.5.1.17). Genes: Tmel_1778 (A6LNW2)
  2 cob(II)yrinate a,c diamide + reduced [electron-transfer flavoprotein] + 2 ATP = 2 adenosylcob(III)yrinate a,c-diamide + 2 triphosphate + oxidized [electron-transfer flavoprotein] + 3 H(+) [RHEA:11528]
  2 cob(II)alamin + reduced [electron-transfer flavoprotein] + 2 ATP = 2 adenosylcob(III)alamin + 2 triphosphate + oxidized [electron-transfer flavoprotein] + 3 H(+) [RHEA:28671]
Step 5 of 7: adenosylcobinamide-phosphate guanylyltransferase (EC 2.7.7.62); adenosylcobinamide kinase (EC 2.7.1.156). Genes: Tmel_0855 (A6LLB5)
  adenosylcob(III)inamide phosphate + GTP + H(+) = adenosylcob(III)inamide-GDP + diphosphate [RHEA:22712]
  adenosylcob(III)inamide + GTP = adenosylcob(III)inamide phosphate + GDP + H(+) [RHEA:15765]
  adenosylcob(III)inamide + ATP = adenosylcob(III)inamide phosphate + ADP + H(+) [RHEA:15769]

Not placed at a step:
Other members. Genes: Tmel_0697 (A6LKW0), Tmel_0699 (A6LKW2), Tmel_0700 (A6LKW3), Tmel_0702 (A6LKW5), Tmel_0704 (A6LKW7), Tmel_0705 (A6LKW8), cbiN (Tmel_0713, A6LKX6), cobQ (Tmel_0858, A6LLB8), cobD (Tmel_0859, A6LLB9)

Pathway: adenosylcobalamin biosynthesis (cofactor biosynthesis) in Thermosipho melanesiensis BI429.
